Estrogen biosynthesis in Ictidomys tridecemlineatus

Class: Steroid biosynthesis. Proteins placed by automatic annotation (unreviewed entries).

Member: 17beta-estradiol 17-dehydrogenase (EC 1.1.1.62). Genes: Hsd17b1 (I3M2M3)
  17beta-estradiol + NADP(+) = estrone + NADPH + H(+) [RHEA:24616]
  17beta-estradiol + NAD(+) = estrone + NADH + H(+) [RHEA:24612]
